A KEGG organism pathway
Organism: Kosakonia sp. MUSA4 (Prokaryotes > Bacteria > Enterobacteria > Kosakonia)
Genes are placed on KEGG's reference pathway by orthology. The organism may not use every step.

Reaction sequence 1:
1. Chorismate <=> Isochorismate (R01717, EC 5.4.4.2). Catalysed by isochorismate synthase: C0557_06405; menaquinone-specific isochorismate synthase: C0557_17280.
2. Isochorismate => 2-Succinyl-5-enolpyruvyl-6-hydroxy-3-cyclohexene-1-carboxylate. Isochorismate + 2-Oxoglutarate <=> 2-Succinyl-5-enolpyruvyl-6-hydroxy-3-cyclohexene-1-carboxylate + CO2 (R08165, EC 2.2.1.9). Catalysed by 2-succinyl-5-enolpyruvyl-6-hydroxy-3-cyclohexene-1-carboxylate synthase: C0557_17275.
3. 2-Succinyl-5-enolpyruvyl-6-hydroxy-3-cyclohexene-1-carboxylate => (1R,6R)-6-Hydroxy-2-succinylcyclohexa-2,4-diene-1-carboxylate. 2-Succinyl-5-enolpyruvyl-6-hydroxy-3-cyclohexene-1-carboxylate <=> (1R,6R)-6-Hydroxy-2-succinylcyclohexa-2,4-diene-1-carboxylate + Pyruvate (R08166, EC 4.2.99.20). Catalysed by 2-succinyl-6-hydroxy-2,4-cyclohexadiene-1-carboxylate synthase: C0557_17270.
4. (1R,6R)-6-Hydroxy-2-succinylcyclohexa-2,4-diene-1-carboxylate => 2-Succinylbenzoate. 2-Succinylbenzoate + H2O <=> (1R,6R)-6-Hydroxy-2-succinylcyclohexa-2,4-diene-1-carboxylate (R04031, EC 4.2.1.113). Catalysed by o-succinylbenzoate synthase: C0557_17260.
5. 2-Succinylbenzoate => 2-Succinylbenzoyl-CoA. ATP + 2-Succinylbenzoate + CoA <=> AMP + Diphosphate + 2-Succinylbenzoyl-CoA (R04030, EC 6.2.1.26). Catalysed by o-succinylbenzoate---CoA ligase: C0557_17255.
6. 2-Succinylbenzoyl-CoA <=> 1,4-Dihydroxy-2-naphthoyl-CoA. 2-Succinylbenzoyl-CoA <=> 1,4-Dihydroxy-2-naphthoyl-CoA + H2O (R07263, EC 4.1.3.36). Catalysed by naphthoate synthase: C0557_17265.
7. 1,4-Dihydroxy-2-naphthoyl-CoA => 1,4-Dihydroxy-2-naphthoate. 1,4-Dihydroxy-2-naphthoyl-CoA + H2O <=> 1,4-Dihydroxy-2-naphthoate + CoA (R07262, EC 3.1.2.28). Catalysed by 1,4-dihydroxy-2-naphthoyl-CoA hydrolase: C0557_10395.
8. 1,4-Dihydroxy-2-naphthoate + all-trans-Polyprenyl diphosphate => Demethylmenaquinol. all-trans-Polyprenyl diphosphate + 1,4-Dihydroxy-2-naphthoate <=> Demethylmenaquinol + Diphosphate + CO2 (R10757, EC 2.5.1.74). Catalysed by 1,4-dihydroxy-2-naphthoate polyprenyltransferase: C0557_26955.
9. Demethylmenaquinol => Menaquinol. Demethylmenaquinol + S-Adenosyl-L-methionine <=> Menaquinol + S-Adenosyl-L-homocysteine (R09736, EC 2.1.1.163). Catalysed by demethylmenaquinone methyltransferase / 2-methoxy-6-polyprenyl-1,4-benzoquinol methylase: C0557_27445.

Reaction sequence 2:
1. Chorismate <=> 4-Hydroxybenzoate. 4-Hydroxybenzoate + Pyruvate <=> Chorismate (R01302, EC 4.1.3.40). Catalysed by chorismate lyase: C0557_00165.
2. 4-Hydroxybenzoate + all-trans-Polyprenyl diphosphate => 4-Hydroxy-3-polyprenylbenzoate. all-trans-Polyprenyl diphosphate + 4-Hydroxybenzoate <=> 4-Hydroxy-3-polyprenylbenzoate + Diphosphate (R05000, EC 2.5.1.39). Catalysed by 4-hydroxybenzoate polyprenyltransferase: ubiA (C0557_00170).
3. 4-Hydroxy-3-polyprenylbenzoate => 2-Polyprenylphenol. 2-Polyprenylphenol + CO2 <=> 4-Hydroxy-3-polyprenylbenzoate (R04985, EC 4.1.1.98). Catalysed by 4-hydroxy-3-polyprenylbenzoate decarboxylase: C0557_27485; flavin prenyltransferase: C0557_17505, C0557_20745, C0557_21445.
4. 2-Polyprenylphenol => 2-Polyprenyl-6-hydroxyphenol. 2-Polyprenylphenol + NADPH + H+ + Oxygen <=> 2-Polyprenyl-6-hydroxyphenol + NADP+ + H2O (R08768, EC 1.14.13.240). Catalysed by 2-polyprenylphenol 6-hydroxylase: C0557_21550.
5. 2-Polyprenyl-6-hydroxyphenol => 2-Polyprenyl-6-methoxyphenol. 2-Polyprenyl-6-hydroxyphenol + S-Adenosyl-L-methionine <=> 2-Polyprenyl-6-methoxyphenol + S-Adenosyl-L-homocysteine (R08769, EC 2.1.1.222). Catalysed by 2-polyprenyl-6-hydroxyphenyl methylase / 3-demethylubiquinone-9 3-methyltransferase: C0557_17185.
6. 2-Polyprenyl-6-methoxyphenol => 2-Methoxy-6-all-trans-polyprenyl-1,4-benzoquinol. 2-Polyprenyl-6-methoxyphenol + Oxygen <=> 2-Methoxy-6-all-trans-polyprenyl-1,4-benzoquinol + H2O (R12658, EC 1.14.13.-). Catalysed by 2-octaprenyl-6-methoxyphenol hydroxylase: C0557_21555.
7. 2-Methoxy-6-all-trans-polyprenyl-1,4-benzoquinol => 5-Methoxy-2-methyl-3-(all-trans-polyprenyl)benzene-1,4-diol. S-Adenosyl-L-methionine + 2-Methoxy-6-all-trans-polyprenyl-1,4-benzoquinol <=> S-Adenosyl-L-homocysteine + 5-Methoxy-2-methyl-3-(all-trans-polyprenyl)benzene-1,4-diol (R09737, EC 2.1.1.201). Catalysed by demethylmenaquinone methyltransferase / 2-methoxy-6-polyprenyl-1,4-benzoquinol methylase: C0557_27445.
8. 5-Methoxy-2-methyl-3-(all-trans-polyprenyl)benzene-1,4-diol => 3-Demethylubiquinol. 5-Methoxy-2-methyl-3-(all-trans-polyprenyl)benzene-1,4-diol + Reduced acceptor + Oxygen <=> 3-Demethylubiquinol + Acceptor + H2O (R12067, EC 1.14.99.60). Catalysed by 3-demethoxyubiquinol 3-hydroxylase: ubiF (C0557_06895).
9. 3-Demethylubiquinol => Ubiquinol. S-Adenosyl-L-methionine + 3-Demethylubiquinol <=> S-Adenosyl-L-homocysteine + Ubiquinol (R12657, EC 2.1.1.64). Catalysed by 2-polyprenyl-6-hydroxyphenyl methylase / 3-demethylubiquinone-9 3-methyltransferase: C0557_17185.

Reaction sequence 3:
1. Chorismate <=> 4-Hydroxybenzoate. Reaction R01302 (C0557_00165), as in step 1 of reaction sequence 2.
2. 4-Hydroxybenzoate + all-trans-Polyprenyl diphosphate => 4-Hydroxy-3-polyprenylbenzoate. Reaction R05000 (ubiA), as in step 2 of reaction sequence 2.
3. 4-Hydroxy-3-polyprenylbenzoate => 2-Polyprenylphenol. Reaction R04985 (C0557_27485, C0557_17505, C0557_20745, C0557_21445), as in step 3 of reaction sequence 2.
4. 2-Polyprenylphenol => 2-Polyprenyl-6-hydroxyphenol. 2-Polyprenylphenol + Prephenate + Acceptor <=> 2-Polyprenyl-6-hydroxyphenol + Phenylpyruvate + CO2 + Reduced acceptor (R13439, EC 1.97.1.15). Catalysed by 2-(all-trans-polyprenyl)phenol 6-hydroxylase (prephenate) UbiU: C0557_23335; 2-(all-trans-polyprenyl)phenol 6-hydroxylase (prephenate) UbiV: C0557_23340.
5. 2-Polyprenyl-6-hydroxyphenol => 2-Polyprenyl-6-methoxyphenol. Reaction R08769 (C0557_17185), as in step 5 of reaction sequence 2.
6. 2-Polyprenyl-6-methoxyphenol => 2-Methoxy-6-all-trans-polyprenyl-1,4-benzoquinol. 2-Polyprenyl-6-methoxyphenol + Prephenate + Acceptor <=> 2-Methoxy-6-all-trans-polyprenyl-1,4-benzoquinol + Phenylpyruvate + CO2 + Reduced acceptor (R13440, EC 1.97.1.15). Catalysed by 2-(all-trans-polyprenyl)phenol 6-hydroxylase (prephenate) UbiU: C0557_23335; 2-(all-trans-polyprenyl)phenol 6-hydroxylase (prephenate) UbiV: C0557_23340.
7. 2-Methoxy-6-all-trans-polyprenyl-1,4-benzoquinol => 5-Methoxy-2-methyl-3-(all-trans-polyprenyl)benzene-1,4-diol. Reaction R09737 (C0557_27445), as in step 7 of reaction sequence 2.
8. 5-Methoxy-2-methyl-3-(all-trans-polyprenyl)benzene-1,4-diol => 3-Demethylubiquinol. 5-Methoxy-2-methyl-3-(all-trans-polyprenyl)benzene-1,4-diol + Prephenate + Acceptor <=> 3-Demethylubiquinol + Phenylpyruvate + CO2 + Reduced acceptor (R13441, EC 1.97.1.15). Catalysed by 2-(all-trans-polyprenyl)phenol 6-hydroxylase (prephenate) UbiU: C0557_23335; 2-(all-trans-polyprenyl)phenol 6-hydroxylase (prephenate) UbiV: C0557_23340.
9. 3-Demethylubiquinol => Ubiquinol. Reaction R12657 (C0557_17185), as in step 9 of reaction sequence 2.

Further reactions:
Phylloquinone => Phylloquinol. Phylloquinone + NADH + H+ <=> Phylloquinol + NAD+ (R03816, EC 1.6.5.2). Catalysed by NAD(P)H dehydrogenase (quinone): C0557_02295; NAD(P)H dehydrogenase (quinone): C0557_02185, C0557_08790; NAD(P)H dehydrogenase (quinone): C0557_01285.
Links 2-Polyprenyl-3-methyl-6-methoxy-1,4-benzoquinone and 2-Polyprenyl-3-methyl-5-hydroxy-6-methoxy-1,4-benzoquinone. 2-Polyprenyl-3-methyl-6-methoxy-1,4-benzoquinone + Reduced acceptor + Oxygen <=> 2-Polyprenyl-3-methyl-5-hydroxy-6-methoxy-1,4-benzoquinone + Acceptor + H2O (R08775, EC 1.14.13.-). Catalysed by 3-demethoxyubiquinol 3-hydroxylase: ubiF.
Menaquinone => Menaquinol. Menaquinone + H+ + NADH <=> Menaquinol + NAD+ (R02964, EC 1.6.5.2). Catalysed by NAD(P)H dehydrogenase (quinone): C0557_02295; NAD(P)H dehydrogenase (quinone): C0557_02185, C0557_08790; NAD(P)H dehydrogenase (quinone): C0557_01285.
2-Polyprenyl-6-methoxyphenol + Oxygen <=> 2-Polyprenyl-6-methoxy-1,4-benzoquinone + H2O (R08773, EC 1.14.13.-). Catalysed by 2-octaprenyl-6-methoxyphenol hydroxylase: C0557_21555.
2-Polyprenyl-6-methoxy-1,4-benzoquinone + S-Adenosyl-L-methionine <=> 2-Polyprenyl-3-methyl-6-methoxy-1,4-benzoquinone + S-Adenosyl-L-homocysteine (R08774). Catalysed by demethylmenaquinone methyltransferase / 2-methoxy-6-polyprenyl-1,4-benzoquinol methylase: C0557_27445.

Other genes on the map:
C0557_23330: hypothetical protein [K24843]

This pathway is Ubiquinone and other terpenoid-quinone biosynthesis - Kosakonia sp. MUSA4.
KEGG pathway kou00130
Class: Metabolism > Metabolism of cofactors and vitamins

Ubiquinone (UQ), also called coenzyme Q, and plastoquinone (PQ) are electron carriers in oxidative phosphorylation and photosynthesis, respectively. The quinoid nucleus of ubiquinone is derived from the shikimate pathway; 4-hydroxybenzoate is directly formed from chorismate in bacteria, while it can be formed from either chorismate or tyrosine in yeast. The following biosynthesis of terpenoid moiety involves reactions of prenylation, decarboxylation, and three hydroxylations alternating with three methylations. The order of these reactions are somewhat different between bacteria and yeast. Phylloquinone (vitamin K1), menaquinone (vitamin K2), and tocopherol (vitamin E) are fat-soluble vitamins. Phylloquinone is a compound present in all photosynthetic plants serving as a cofactor for photosystem I-mediated electron transport. Menaquinone is an obligatory component of the electron-transfer pathway in bacteria.

Modules complete in this genome:
Menaquinone biosynthesis, chorismate (+ polyprenyl-PP) => menaquinol (M00116)
Ubiquinone biosynthesis, prokaryotes, chorismate (+ polyprenyl-PP) => ubiquinol (M00117)
Ubiquinone biosynthesis, O2-independent, prokaryotes, chorismate (+ polyprenyl-PP) => ubiquinol (M00989)
